Organism: Pelagicoccus albus. Proteins placed by automatic annotation (unreviewed entries).

Sub-pathway: L-homoserine from L-aspartate
Step 1 of 3: aspartate kinase (EC 2.7.2.4). Genes: H5P27_18850 (A0A7X1EA82)
  L-aspartate + ATP = 4-phospho-L-aspartate + ADP [RHEA:23776]
Step 2 of 3: aspartate-semialdehyde dehydrogenase (EC 1.2.1.11). Genes: asd (H5P27_04030, A0A7X1B6D0)
  L-aspartate 4-semialdehyde + phosphate + NADP(+) = 4-phospho-L-aspartate + NADPH + H(+) [RHEA:24284]

Sub-pathway: L-methionine from L-homocysteine (MetH route)
Step 1 of 1: methionine synthase (EC 2.1.1.13). Genes: metH (H5P27_12730, A0A7X1B755)
  (6S)-5-methyl-5,6,7,8-tetrahydrofolate + L-homocysteine = (6S)-5,6,7,8-tetrahydrofolate + L-methionine [RHEA:11172]

Sub-pathway: O-acetyl-L-homoserine from L-homoserine
Step 1 of 1: homoserine O-acetyltransferase (EC 2.3.1.31). Genes: metXA (H5P27_14380, A0A7X1EAY5)
  L-homoserine + acetyl-CoA = O-acetyl-L-homoserine + CoA [RHEA:13701]

Not placed at a step:
Other members. Genes: H5P27_18855 (A0A7X1EBS4)

Pathway: L-methionine biosynthesis via de novo pathway (amino-acid biosynthesis) in Pelagicoccus albus.
